Pathway: glutaric aciduria type I pathway
Species: Mus musculus
Database: Rat Genome Database Pathway Ontology annotations
Description: An autosomal recessive condition resulting from alterations in several metabolic pathways due to defects in the GCDH gene.
Identifier: PW:0002306
Synonyms: glutaric acidemia I pathway; glutaric aciduria I pathway; glutaric aciduria type I disease pathway; glutaryl-CoA dehydrogenase deficiency pathway
Parent terms: is a brain disease pathway; is a inborn error of amino acid metabolism pathway
Evidence codes: ISO sequence orthology

Genes annotated directly: ISO from SMPDB (24):
Aldh7a1, Slc7a2, Dhtkd1, Acadm, Pipox, Hadhb, Aadat, Dlst, Acsl1, Cpt2, Hadh, Hadha, Cpt1a, Dld, Echs1, Acaa2, Gcdh, Acadvl, Acadl, Acadsb, Acat1, Aass, Slc25a2, Acads
